A KEGG organism pathway
Organism: Cellulosilyticum sp. WCF-2 (Prokaryotes > Bacteria > Clostridia > Cellulosilyticum)
The steps and any description are KEGG's general ones. This genome's genes are matched to them by orthology.

## Reactions
* Urea => Urea-1-carboxylate. ATP + Urea + HCO3- <=> ADP + Orthophosphate + Urea-1-carboxylate (R00774, EC 6.3.4.6). Catalysed by urea/guanidine carboxylase: uca (EKH84_05370), EKH84_04090.
* Urea-1-carboxylate => CO2. Urea-1-carboxylate + H2O <=> 2 CO2 + 2 Ammonia (R00005, EC 3.5.1.54). Catalysed by allophanate hydrolase: EKH84_05375.
* ATP + Guanidine + HCO3- <=> ADP + Orthophosphate + Carboxyguanidine (R13626, EC 6.3.4.26). Catalysed by urea/guanidine carboxylase: uca, EKH84_04090.

Name of this pathway: Atrazine degradation - Cellulosilyticum sp. WCF-2
KEGG pathway cew00791
Class: Metabolism > Xenobiotics biodegradation and metabolism
